Organism: Sphingobacterium zhuxiongii. Proteins placed by automatic annotation (unreviewed entries).

Sub-pathway: 2-amino-4-hydroxy-6-hydroxymethyl-7,8-dihydropteridine diphosphate from 7,8-dihydroneopterin triphosphate
Step 3 of 4: dihydroneopterin aldolase (EC 4.1.2.25). Genes: folB (GFH32_05020, A0A5Q0QDW1)
  7,8-dihydroneopterin = 6-hydroxymethyl-7,8-dihydropterin + glycolaldehyde [RHEA:10540]

Sub-pathway: 7,8-dihydrofolate from 2-amino-4-hydroxy-6-hydroxymethyl-7,8-dihydropteridine diphosphate and 4-aminobenzoate
Step 1 of 2: dihydropteroate synthase (EC 2.5.1.15). Genes: folP (GFH32_02345, A0A5Q0Q7I8)
  (7,8-dihydropterin-6-yl)methyl diphosphate + 4-aminobenzoate = 7,8-dihydropteroate + diphosphate [RHEA:19949]

Sub-pathway: 5,6,7,8-tetrahydrofolate from 7,8-dihydrofolate
Step 1 of 1: dihydrofolate reductase (EC 1.5.1.3). Genes: GFH32_13000 (A0A5Q0QAM2)
  (6S)-5,6,7,8-tetrahydrofolate + NADP(+) = 7,8-dihydrofolate + NADPH + H(+) [RHEA:15009]

Not placed at a step:
Other members. Genes: folK (GFH32_04635, A0A5Q0QEQ3)

Pathway: tetrahydrofolate biosynthesis (cofactor biosynthesis) in Sphingobacterium zhuxiongii.
